Protein homeostasis > ubiquitin-proteasome system > N-degron pathways > Pro/N-degron pathway > GID ubiquitination complex > N-recognin component GID4/GID10
Punica granatum, MapMan bin assignment (PLAZA 5.0)

Identifier: 19.2.1.3.1.4
Parent bin: Protein homeostasis > ubiquitin-proteasome system > N-degron pathways > Pro/N-degron pathway > GID ubiquitination complex

Genes assigned to this bin (1):
- PGR031G0341
